Sulfate assimilation in Leucosporidium creatinivorum

Class: Sulfur metabolism. Proteins placed by automatic annotation (unreviewed entries).

Member: sulfate adenylyltransferase (EC 2.7.7.4); adenylyl-sulfate kinase (EC 2.7.1.25). Genes: MET3 (BCR35DRAFT_300296, A0A1Y2G2G3)
  sulfate + ATP + H(+) = adenosine 5'-phosphosulfate + diphosphate [RHEA:18133]
  adenosine 5'-phosphosulfate + ATP = 3'-phosphoadenylyl sulfate + ADP + H(+) [RHEA:24152]
